DTMP biosynthesis via salvage pathway in Massilia cellulosiltytica

Class: Pyrimidine metabolism. Proteins placed by automatic annotation (unreviewed entries).

Sub-pathway: dTMP from thymine
Step 1 of 2: thymidine phosphorylase (EC 2.4.2.4); pyrimidine-nucleoside phosphorylase (EC 2.4.2.2). Genes: deoA (GPY61_17545, A0A7X3G133)
  thymidine + phosphate = 2-deoxy-alpha-D-ribose 1-phosphate + thymine [RHEA:16037]
